# Acarbose and validamycin biosynthesis - Sphingomonas lacunae
KEGG pathway slan00525
Organism: Sphingomonas lacunae (Prokaryotes > Bacteria > Alphaproteobacteria > Sphingomonas)
The steps and any description are KEGG's general ones. This genome's genes are matched to them by orthology.
Class: Metabolism > Biosynthesis of other secondary metabolites

Reactions:
* D-Glucose 1-phosphate => dTDP-glucose. dTTP + D-Glucose 1-phosphate <=> Diphosphate + dTDP-glucose (R02328, EC 2.7.7.24). Catalysed by glucose-1-phosphate thymidylyltransferase: rfbA (GV829_10280).
* dTDP-glucose => dTDP-4-oxo-6-deoxy-D-glucose. dTDP-glucose <=> dTDP-4-oxo-6-deoxy-D-glucose + H2O (R06513, EC 4.2.1.46). Catalysed by dTDP-glucose 4,6-dehydratase: rfbB (GV829_10270).

Compounds on the reference map, across all species:
D-Glucose 1-phosphate; dTDP-glucose; dTDP-4-amino-4,6-dideoxy-D-glucose; Acarbose; dTDP-4-oxo-6-deoxy-D-glucose; Validamycin A; 2-epi-5-epi-Valiolone; 2-epi-5-epi-Valiolone 7-phosphate; 5-epi-Valiolone 7-phosphate; 5-epi-Valiolone; 2-Keto-5-epi-valiolone; Valienone; Valienone 7-phosphate; Salbostatin; Cetoniacytone A; Validoxylamine A; alpha-D-Sedoheptulopyranose 7-phosphate; Acarbose 7IV-phosphate; 5-epi-Valiolol 7-phosphate; 1-epi-Valienol 7-phosphate; 1,7-Diphospho-1-epi-valienol; NDP-1-epi-valienol 7-phosphate; dTDP-acarviose-7-phosphate; 1-epi-Valienol 1-phosphate; NDP-1-epi-valienol; Salbostatin 6'-phosphate; Validamine 7-phosphate; Validone 7-phosphate; Validoxylamine A 7'-phosphate; 2-Amino-5-epi-valiolone; 2-Aminovalienone; Cetoniacytone B; Validamycin B; Valienol 1-phosphate; GDP-valienol; Valienol 7-phosphate

Related pathways:
* Pentose phosphate pathway; Amino sugar and nucleotide sugar metabolism
